Gluconeogenesis in Streptococcus equinus ATCC 700338

Class: Carbohydrate biosynthesis. Proteins placed by automatic annotation (unreviewed entries).

Member: glucose-6-phosphate isomerase (EC 5.3.1.9). Genes: pgi (HMPREF9319_1915, E0PGL1)
  alpha-D-glucose 6-phosphate = beta-D-fructose 6-phosphate [RHEA:11816]
Member: triose-phosphate isomerase (EC 5.3.1.1). Genes: tpiA (HMPREF9319_1388, E0PEW5)
  D-glyceraldehyde 3-phosphate = dihydroxyacetone phosphate [RHEA:18585]
Member: phosphoenolpyruvate carboxykinase (ATP) (EC 4.1.1.49). Genes: HMPREF9319_0611 (E0PCN8)
  oxaloacetate + ATP = phosphoenolpyruvate + ADP + CO2 [RHEA:18617]
Member: L-serine ammonia-lyase (EC 4.3.1.17). Genes: sdaAB (HMPREF9319_2033, E0PGI7)
  L-serine = pyruvate + NH4(+) [RHEA:19169]
